A KEGG organism pathway
Organism: Mitsuaria sp. 7 (Prokaryotes > Bacteria > Betaproteobacteria > Roseateles)
Genes are placed on KEGG's reference pathway by orthology. The organism may not use every step.

## Genes
ABE85_02705: DNA polymerase III subunit epsilon [K02342; EC 2.7.7.7]
ABE85_22845: DNA polymerase III subunit epsilon [K02342; EC 2.7.7.7]
dnaE (ABE85_12000): DNA polymerase III subunit alpha [K02337; EC 2.7.7.7]
ABE85_12925: hypothetical protein [K02343; EC 2.7.7.7]
ABE85_04240: hypothetical protein [K02341; EC 2.7.7.7]
ABE85_24725: DNA polymerase III subunit delta [K02340; EC 2.7.7.7]
ABE85_11025: hypothetical protein [K02339; EC 2.7.7.7]
ABE85_23250: DNA polymerase III subunit beta [K02338; EC 2.7.7.7]
ABE85_13710: DNA helicase [K02314; EC 5.6.2.3]
ABE85_13500: hypothetical protein [K02316; EC 2.7.7.101]
ABE85_23945: single-stranded DNA-binding protein [K03111]
rnhA (ABE85_12890): ribonuclease H [K03469; EC 3.1.26.4]
ABE85_13760: ribonuclease HII [K03470; EC 3.1.26.4]
ABE85_26615: DNA polymerase I [K02335; EC 2.7.7.7]
ligA (ABE85_05815): NAD-dependent DNA ligase LigA [K01972; EC 6.5.1.2]
ABE85_13385: DNA helicase [K10742; EC 5.6.2.3, 3.1.-.-]

Name of this pathway: DNA replication - Mitsuaria sp. 7
KEGG pathway miu03030
Class: Genetic Information Processing > Replication and repair

A complex network of interacting proteins and enzymes is required for DNA replication. Generally, DNA replication follows a multistep enzymatic pathway. At the DNA replication fork, a DNA helicase (DnaB or MCM complex) precedes the DNA synthetic machinery and unwinds the duplex parental DNA in cooperation with the SSB or RPA. On the leading strand, replication occurs continuously in a 5 to 3 direction, whereas on the lagging strand, DNA replication occurs discontinuously by synthesis and joining of short Okazaki fragments. In prokaryotes, the leading strand replication apparatus consists of a DNA polymerase (pol III core), a sliding clamp (beta), and a clamp loader (gamma delta complex). The DNA primase (DnaG) is needed to form RNA primers. Normally, during replication of the lagging-strand DNA template, an RNA primer is removed either by an RNase H or by the 5 to 3 exonuclease activity of DNA pol I, and the DNA ligase joins the Okazaki fragments. In eukaryotes, three DNA polymerases (alpha, delta, and epsilon) have been identified. DNA primase forms a permanent complex with DNA polymerase alpha. PCNA and RFC function as a clamp and a clamp loader. FEN 1 and RNase H1 remove the RNA from the Okazaki fragments and DNA ligase I joins the DNA.
